Pyrimidine catabolism in Enterococcus raffinosus ATCC 49464
Subsystem of AGORA2 Enterococcus raffinosus ATCC 49464, a genome-scale metabolic model of Enterococcus raffinosus ATCC 49464, version 2.01. It holds 6 reactions and 4 genes.

1. DCMP Deaminase (DCMPDA), EC 3.5.4.12
   dCMP + H2O + H+ ⇌ dUMP + Ammonium  (cytosol)
   Genes: UAK_RS07870
   Rhea 22927; KEGG R01663; MetaNetX MNXR97185

2. Deoxycytidine Deaminase (DCYTD), EC 3.5.4.5
   Deoxycytidine + H2O + H+ → Deoxyuridine + Ammonium  (cytosol)
   Genes: UAK_RS09800
   Rhea 13436; KEGG R02485; MetaNetX MNXR97207

3. DUTP Diphosphatase (DUTPDP), EC 3.6.1.-, 3.6.1.23, 3.6.1.9
   dUTP + H2O → dUMP + H+ + Diphosphate  (cytosol)
   Genes: UAK_RS20170
   Rhea 10251; KEGG R02100; MetaNetX MNXR97822

4. Cytidine Deaminase (CYTD), EC 3.5.4.5
   Cytidine + H2O + H+ → Ammonium + Uridine  (cytosol)
   Genes: UAK_RS09800
   Rhea 16072; KEGG R01878; MetaNetX MNXR97039

5. Pyrimidine-Nucleoside Phosphorylase (Uracil) (PYNP2r), EC 2.4.2.2, 2.4.2.3
   phosphate + Uridine ⇌ alpha-D-Ribose 1-phosphate + uracil  (cytosol)
   Genes: UAK_RS09790
   Rhea 24391; KEGG R01876; MetaNetX MNXR103377

6. pyrimidine nucleoside phosphorylase cytosine (PYNP1r), EC 2.4.2.2
   cytosine + alpha-D-Ribose 1-phosphate ⇌ Cytidine + phosphate  (cytosol)
   Genes: UAK_RS09790
   MetaNetX MNXR4547